Organism: Amborella trichopoda
Source: MapMan bin assignment (PLAZA 5.0)

Genes assigned to this bin (1):
- ATR0099G047

MapMan bin: Vesicle trafficking > Golgi-ER retrograde trafficking > vesicle tethering > COG tethering complex > component COG3
Identifier: 22.2.3.1.3
Parent bin: Vesicle trafficking > Golgi-ER retrograde trafficking > vesicle tethering > COG tethering complex
